# Glyoxylate and dicarboxylate metabolism - Cycloclasticus sp. P1
KEGG pathway cyq00630
Organism: Cycloclasticus sp. P1 (Prokaryotes > Bacteria > other Gammaproteobacteria > Cycloclasticus)
The steps and any description are KEGG's general ones. This genome's genes are matched to them by orthology.
Class: Metabolism > Carbohydrate metabolism

Glyoxylate cycle (module M00012, complete in this genome)
1) Acetyl-CoA + Oxaloacetate <=> Citrate. Citrate + CoA <=> Acetyl-CoA + H2O + Oxaloacetate (R00351, EC 2.3.3.1). Catalysed by citrate synthase: Q91_0050, Q91_1423, Q91_1187.
2) Citrate <=> cis-Aconitate. Citrate <=> cis-Aconitate + H2O (R01325, EC 4.2.1.3). Catalysed by aconitate hydratase 2 / 2-methylisocitrate dehydratase: Q91_1092.
3) cis-Aconitate <=> Isocitrate. Isocitrate <=> cis-Aconitate + H2O (R01900, EC 4.2.1.3). Catalysed by aconitate hydratase 2 / 2-methylisocitrate dehydratase: Q91_1092.
4) Isocitrate => Glyoxylate. Isocitrate <=> Succinate + Glyoxylate (R00479, EC 4.1.3.1). Catalysed by isocitrate/methylisocitrate lyase: icl (Q91_1166).
5) Acetyl-CoA + Glyoxylate <=> (S)-Malate. (S)-Malate + CoA <=> Acetyl-CoA + H2O + Glyoxylate (R00472, EC 2.3.3.9). Catalysed by malate synthase: aceB (Q91_1167).
6) (S)-Malate <=> Oxaloacetate. (S)-Malate + NAD+ <=> Oxaloacetate + NADH + H+ (R00342, EC 1.1.1.37). Catalysed by malate dehydrogenase: mdh (Q91_1444).

Further reactions
Acetyl-CoA => Acetoacetyl-CoA. 2 Acetyl-CoA <=> CoA + Acetoacetyl-CoA (R00238, EC 2.3.1.9). Catalysed by acetyl-CoA C-acetyltransferase: Q91_1233, Q91_0417.
Acetoacetyl-CoA => (R)-3-Hydroxybutanoyl-CoA. (R)-3-Hydroxybutanoyl-CoA + NADP+ <=> Acetoacetyl-CoA + NADPH + H+ (R01977, EC 1.1.1.36). Catalysed by acetoacetyl-CoA reductase: phbB (Q91_0558), Q91_1507.
(R)-3-Hydroxybutanoyl-CoA => Crotonoyl-CoA. (R)-3-Hydroxybutanoyl-CoA <=> Crotonoyl-CoA + H2O (R03027, EC 4.2.1.55). Catalysed by 3-hydroxybutyryl-CoA dehydratase: maoC (Q91_1346), Q91_1228, Q91_1188, Q91_1189.
2-Phosphoglycolate => Glycolate. 2-Phosphoglycolate + H2O <=> Glycolate + Orthophosphate (R01334, EC 3.1.3.18). Catalysed by phosphoglycolate phosphatase: Q91_2002, Q91_1178.
Glycolate + Oxygen <=> Glyoxylate + Hydrogen peroxide (R00475, EC 1.1.3.15). Catalysed by glycolate dehydrogenase iron-sulfur subunit: Q91_1992.
Glyoxylate + L-Glutamate => 2-Oxoglutarate + Glycine. Glycine + 2-Oxoglutarate <=> Glyoxylate + L-Glutamate (R00372, EC 2.6.1.44). Catalysed by alanine-glyoxylate transaminase / serine-glyoxylate transaminase / serine-pyruvate transaminase: Q91_1512.
Glyoxylate => Glycine. L-Alanine + Glyoxylate <=> Pyruvate + Glycine (R00369, EC 2.6.1.44). Catalysed by alanine-glyoxylate transaminase / serine-glyoxylate transaminase / serine-pyruvate transaminase: Q91_1512.
Glycine => L-Serine. 5,10-Methylenetetrahydrofolate + Glycine + H2O <=> Tetrahydrofolate + L-Serine (R00945, EC 2.1.2.1). Catalysed by glycine hydroxymethyltransferase: glyA (Q91_1589).
L-Serine + Glyoxylate <=> Hydroxypyruvate + Glycine (R00588, EC 2.6.1.45). Catalysed by alanine-glyoxylate transaminase / serine-glyoxylate transaminase / serine-pyruvate transaminase: Q91_1512.
Glycine => Ammonia. Glycine + Tetrahydrofolate + NAD+ <=> 5,10-Methylenetetrahydrofolate + Ammonia + CO2 + NADH + H+ (R01221, EC 1.4.1.27). Catalysed by glycine cleavage system P protein (glycine dehydrogenase) subunit 1: Q91_1954; glycine cleavage system P protein (glycine dehydrogenase) subunit 2: Q91_1952; dihydrolipoyl dehydrogenase: lpdA2 (Q91_1421), Q91_1906; glycine cleavage system T protein (aminomethyltransferase): Q91_1956; glycine cleavage system H protein: Q91_1955.
Formate <=> CO2. Formate + NAD+ <=> H+ + CO2 + NADH (R00519, EC 1.17.1.9). Catalysed by formate dehydrogenase major subunit: Q91_1441; formate dehydrogenase beta subunit: Q91_1440.
Glycolate => Glyoxylate. Glycolate + Acceptor <=> Glyoxylate + Reduced acceptor (R00476, EC 1.1.99.14). Catalysed by glycolate dehydrogenase iron-sulfur subunit: Q91_1992.
L-Glutamate => L-Glutamine. ATP + L-Glutamate + Ammonia <=> ADP + Orthophosphate + L-Glutamine (R00253, EC 6.3.1.2). Catalysed by glutamine synthetase: glnA (Q91_0026).
Acetate => Acetyl-CoA. ATP + Acetate + CoA <=> AMP + Diphosphate + Acetyl-CoA (R00235, EC 6.2.1.1). Catalysed by acetyl-CoA synthetase: Q91_0559.
N-Formylderivatives => Formate. 10-Formyltetrahydrofolate + H2O <=> Formate + Tetrahydrofolate (R00944, EC 3.5.1.10). Catalysed by formyltetrahydrofolate deformylase: Q91_1891.

Compounds on the reference map, across all species
Oxygen; CO2; Ammonia; Pyruvate; Acetyl-CoA; L-Glutamate; 2-Oxoglutarate; Hydrogen peroxide; Acetate; Oxaloacetate; Glycine; Succinate; Glyoxylate; Formate; L-Glutamine; L-Serine; Succinyl-CoA; Propanoyl-CoA; Glycerone phosphate; Butanoyl-CoA; (S)-Malate; Citrate; Glycolate; Hydroxypyruvate; 3-Phospho-D-glycerate; Oxalate; D-Glycerate; Glycolaldehyde; Isocitrate; Oxalyl-CoA; Acetoacetyl-CoA; cis-Aconitate; meso-Tartaric acid; 2-Phospho-D-glycerate; (S)-Methylmalonyl-CoA; Formyl-CoA; Crotonoyl-CoA; Pentanoyl-CoA; (R,R)-Tartaric acid; Dihydroxyfumarate; 2-Phosphoglycolate; 4-Hydroxy-2-oxoglutarate; 2-Hydroxy-3-oxopropanoate; D-Ribulose 1,5-bisphosphate; (R)-Methylmalonyl-CoA; Ethylene glycol; Mesaconate; 3-Ethylmalate; 3-Oxalomalate; 3-Propylmalate; Formyl phosphate; 2-Hydroxy-3-oxoadipate; 2-Hydroxy-3-oxosuccinate; trans-2,3-Epoxysuccinate; (R)-3-Hydroxybutanoyl-CoA; L-threo-3-Methylaspartate; L-Malyl-CoA; L-erythro-3-Methylmalyl-CoA; 2-Methylfumaryl-CoA; N-Formylderivatives; (2S)-Ethylmalonyl-CoA; (2S)-Methylsuccinyl-CoA; (2R)-Ethylmalonyl-CoA; D-Ribulose 1-phosphate

Modules complete in this genome
Glyoxylate cycle (M00012)
Glycine cleavage system (M00621)

Related pathways
Glycolysis / Gluconeogenesis; Citrate cycle (TCA cycle); Pentose phosphate pathway; Fatty acid degradation; Purine metabolism; Alanine, aspartate and glutamate metabolism; Glycine, serine and threonine metabolism; Pyruvate metabolism; Carbon fixation by Calvin cycle; Vitamin B6 metabolism; Nitrogen metabolism
